EMBL GEMs Psychromonas ossibalaenae ATCC BAA 1528 JAMM 0738: Glycine, serine, alanine, and threonine metabolism
Organism: Psychromonas ossibalaenae ATCC BAA 1528 JAMM 0738
3 reactions and 2 genes.
The model file names no subsystems; reactions are grouped by the subsystem or pathway that their identifiers have in BiGG, VMH, KEGG or MetaCyc, so a group may be only a fragment of its pathway.

1. Glycine C acetyltransferase  irreversible, EC 2.3.1.37
   L-2-Amino-3-oxobutanoate + CoA → Acetyl-CoA + Glycine  (cytosol)
   Genes: WP_019614351.1

2. L-allo-Threonine Aldolase, EC 4.1.2.5
   L-Allo-threonine → Acetaldehyde + Glycine  (cytosol)
   Genes: WP_019616525.1

3. Threonine aldolase, EC 4.1.2.5
   L-Threonine → Acetaldehyde + Glycine  (cytosol)
   Genes: WP_019616525.1

Genes: WP_019614351.1, WP_019616525.1